Aminoacyl-tRNA biosynthesis - Flavobacterium litorale
KEGG pathway flo00970
Organism: Flavobacterium litorale (Prokaryotes > Bacteria > Bacteroidota > Flavobacterium)
Projected from a reference pathway through KEGG orthologs, so not all of it need apply to this organism.
Class: Genetic Information Processing > Translation

[Reactions]
L-Tyrosine => L-Tyrosyl-tRNA(Tyr). ATP + L-Tyrosine + tRNA(Tyr) <=> AMP + Diphosphate + L-Tyrosyl-tRNA(Tyr) (R02918, EC 6.1.1.1). Catalysed by tyrosyl-tRNA synthetase: tyrS (K1I41_05300).
L-Alanine => L-Alanyl-tRNA. ATP + L-Alanine + tRNA(Ala) <=> AMP + Diphosphate + L-Alanyl-tRNA (R03038, EC 6.1.1.7). Catalysed by alanyl-tRNA synthetase: alaS (K1I41_01035).
L-Arginine => L-Arginyl-tRNA(Arg). ATP + L-Arginine + tRNA(Arg) <=> AMP + Diphosphate + L-Arginyl-tRNA(Arg) (R03646, EC 6.1.1.19). Catalysed by arginyl-tRNA synthetase: argS (K1I41_07190).
L-Asparagine => L-Asparaginyl-tRNA(Asn). ATP + L-Asparagine + tRNA(Asn) <=> AMP + Diphosphate + L-Asparaginyl-tRNA(Asn) (R03648, EC 6.1.1.22). Catalysed by asparaginyl-tRNA synthetase: asnS (K1I41_05185).
L-Cysteine => L-Cysteinyl-tRNA(Cys). ATP + L-Cysteine + tRNA(Cys) <=> AMP + Diphosphate + L-Cysteinyl-tRNA(Cys) (R03650, EC 6.1.1.16). Catalysed by cysteinyl-tRNA synthetase: cysS (K1I41_08035).
L-Glutamine => Glutaminyl-tRNA. ATP + L-Glutamine + tRNA(Gln) <=> AMP + Diphosphate + Glutaminyl-tRNA (R03652, EC 6.1.1.18). Catalysed by glutaminyl-tRNA synthetase: K1I41_03875.
Glycine => Glycyl-tRNA(Gly). ATP + Glycine + tRNA(Gly) <=> AMP + Diphosphate + Glycyl-tRNA(Gly) (R03654, EC 6.1.1.14). Catalysed by glycyl-tRNA synthetase: K1I41_02895.
L-Histidine => L-Histidyl-tRNA(His). ATP + L-Histidine + tRNA(His) <=> AMP + Diphosphate + L-Histidyl-tRNA(His) (R03655, EC 6.1.1.21). Catalysed by histidyl-tRNA synthetase: hisS (K1I41_12390).
L-Isoleucine => L-Isoleucyl-tRNA(Ile). ATP + L-Isoleucine + tRNA(Ile) <=> AMP + Diphosphate + L-Isoleucyl-tRNA(Ile) (R03656, EC 6.1.1.5). Catalysed by isoleucyl-tRNA synthetase: ileS (K1I41_02155).
L-Leucine => L-Leucyl-tRNA. ATP + L-Leucine + tRNA(Leu) <=> AMP + Diphosphate + L-Leucyl-tRNA (R03657, EC 6.1.1.4). Catalysed by leucyl-tRNA synthetase: leuS (K1I41_05240).
L-Lysine => L-Lysyl-tRNA. ATP + L-Lysine + tRNA(Lys) <=> AMP + Diphosphate + L-Lysyl-tRNA (R03658, EC 6.1.1.6). Catalysed by lysyl-tRNA synthetase, class II: lysS (K1I41_00860).
L-Methionine => L-Methionyl-tRNA. ATP + L-Methionine + tRNA(Met) <=> AMP + Diphosphate + L-Methionyl-tRNA (R03659, EC 6.1.1.10). Catalysed by methionyl-tRNA synthetase: metG (K1I41_04840).
L-Methionyl-tRNA + 10-Formyltetrahydrofolate <=> Tetrahydrofolate + N-Formylmethionyl-tRNA (R03940, EC 2.1.2.9). Catalysed by methionyl-tRNA formyltransferase: fmt (K1I41_12310).
L-Phenylalanine => L-Phenylalanyl-tRNA(Phe). ATP + L-Phenylalanine + tRNA(Phe) <=> AMP + Diphosphate + L-Phenylalanyl-tRNA(Phe) (R03660, EC 6.1.1.20). Catalysed by phenylalanyl-tRNA synthetase alpha chain: K1I41_03480; phenylalanyl-tRNA synthetase beta chain: pheT (K1I41_08675).
L-Proline => L-Prolyl-tRNA(Pro). ATP + L-Proline + tRNA(Pro) <=> AMP + Diphosphate + L-Prolyl-tRNA(Pro) (R03661, EC 6.1.1.15). Catalysed by prolyl-tRNA synthetase: proS (K1I41_07335).
L-Serine => L-Seryl-tRNA(Ser). ATP + L-Serine + tRNA(Ser) <=> AMP + Diphosphate + L-Seryl-tRNA(Ser) (R03662, EC 6.1.1.11). Catalysed by seryl-tRNA synthetase: serS (K1I41_04725).
L-Threonine => L-Threonyl-tRNA(Thr). ATP + L-Threonine + tRNA(Thr) <=> AMP + Diphosphate + L-Threonyl-tRNA(Thr) (R03663, EC 6.1.1.3). Catalysed by threonyl-tRNA synthetase: thrS (K1I41_07515).
L-Tryptophan => L-Tryptophanyl-tRNA(Trp). ATP + L-Tryptophan + tRNA(Trp) <=> AMP + Diphosphate + L-Tryptophanyl-tRNA(Trp) (R03664, EC 6.1.1.2). Catalysed by tryptophanyl-tRNA synthetase: trpS (K1I41_04225).
L-Valine => L-Valyl-tRNA(Val). ATP + L-Valine + tRNA(Val) <=> AMP + Diphosphate + L-Valyl-tRNA(Val) (R03665, EC 6.1.1.9). Catalysed by valyl-tRNA synthetase: K1I41_08060.
L-Aspartate => L-Aspartyl-tRNA(Asp). tRNA(Asp) + L-Aspartate + ATP <=> L-Aspartyl-tRNA(Asp) + Diphosphate + AMP (R05577, EC 6.1.1.12). Catalysed by aspartyl-tRNA synthetase: aspS (K1I41_05030).
L-Glutamate => L-Glutamyl-tRNA(Glu). tRNA(Glu) + L-Glutamate + ATP <=> L-Glutamyl-tRNA(Glu) + Diphosphate + AMP (R05578, EC 6.1.1.17). Catalysed by glutamyl-tRNA synthetase: gltX (K1I41_03850).
L-Serine => L-Seryl-tRNA(Sec). ATP + L-Serine + tRNA(Sec) <=> AMP + Diphosphate + L-Seryl-tRNA(Sec) (R08218, EC 6.1.1.11). Catalysed by seryl-tRNA synthetase: serS.

[Other genes on the map]
K1I41_01250: tRNA-Ala [K14218]
K1I41_02350: tRNA-Ala [K14218]
K1I41_07540: tRNA-Ala [K14218]
K1I41_11280: tRNA-Ala [K14218]
K1I41_01345: tRNA-Arg [K14219]
K1I41_08735: tRNA-Arg [K14219]
K1I41_10125: tRNA-Arg [K14219]
K1I41_04750: tRNA-Asn [K14220]
K1I41_05440: tRNA-Asp [K14221]
K1I41_03885: tRNA-Cys [K14222]
K1I41_05615: tRNA-Gln [K14223]
K1I41_07340: tRNA-Glu [K14224]
K1I41_07345: tRNA-Glu [K14224]
K1I41_01545: tRNA-Gly [K14225]
K1I41_01725: tRNA-Gly [K14225]
K1I41_11295: tRNA-His [K14226]
K1I41_01255: tRNA-Ile [K14227]
K1I41_07535: tRNA-Ile [K14227]
K1I41_11285: tRNA-Ile [K14227]
K1I41_01720: tRNA-Leu [K14228]
K1I41_04925: tRNA-Leu [K14228]
K1I41_05495: tRNA-Leu [K14228]
K1I41_07390: tRNA-Leu [K14228]
K1I41_07395: tRNA-Lys [K14229]
K1I41_07400: tRNA-Lys [K14229]
K1I41_00970: tRNA-Met [K14230]
K1I41_02570: tRNA-Ile [K14230]
K1I41_12285: tRNA-Met [K14230]
K1I41_05810: tRNA-Phe [K14231]
K1I41_00440: tRNA-Pro [K14232]
K1I41_00630: tRNA-Pro [K14232]
K1I41_08740: tRNA-Pro [K14232]
K1I41_05125: tRNA-Ser [K14233]
K1I41_08745: tRNA-Ser [K14233]
K1I41_10480: tRNA-Ser [K14233]
K1I41_00755: tRNA-Thr [K14234]
K1I41_00765: tRNA-Thr [K14234]
K1I41_07080: tRNA-Thr [K14234]
K1I41_00745: tRNA-Trp [K14235]
K1I41_00760: tRNA-Tyr [K14236]
K1I41_08490: tRNA-Tyr [K14236]
K1I41_01180: tRNA-Val [K14237]
K1I41_10140: tRNA-Val [K14237]
